Molybdopterin biosynthesis in Blastococcus aggregatus

Class: Cofactor biosynthesis. Proteins placed by automatic annotation (unreviewed entries).

Member: molybdopterin molybdotransferase (EC 2.10.1.1). Genes: SAMN05660748_0684 (A0A285V0R8), SAMN05660748_1786 (A0A285V995)
  adenylyl-molybdopterin + molybdate = Mo-molybdopterin + AMP + H(+) [RHEA:35047]
Member: GTP 3',8-cyclase (EC 4.1.99.22). Genes: moaA (SAMN05660748_3919, A0A285VD62)
  GTP + AH2 + S-adenosyl-L-methionine = (8S)-3',8-cyclo-7,8-dihydroguanosine 5'-triphosphate + 5'-deoxyadenosine + L-methionine + A + H(+) [RHEA:49576]
Member: cyclic pyranopterin monophosphate synthase (EC 4.6.1.17). Genes: moaC (SAMN05660748_1787, A0A285V4N3)
  (8S)-3',8-cyclo-7,8-dihydroguanosine 5'-triphosphate = cyclic pyranopterin phosphate + diphosphate [RHEA:49580]
Other members. Genes: SAMN05660748_1788 (A0A285V4Y2)
